Glycogen biosynthesis in Paraburkholderia sediminicola

Class: Glycan biosynthesis. Proteins placed by automatic annotation (unreviewed entries).

Member: glucose-1-phosphate adenylyltransferase (EC 2.7.7.27). Genes: glgC (LMG24238_05541, A0A6J5C9N1)
  alpha-D-glucose 1-phosphate + ATP + H(+) = ADP-alpha-D-glucose + diphosphate [RHEA:12120]
Member: starch synthase (EC 2.4.1.21). Genes: glgA (LMG24238_05540, A0A6J5C6Q0)
  [(1->4)-alpha-D-glucosyl](n) + ADP-alpha-D-glucose = [(1->4)-alpha-D-glucosyl](n+1) + ADP + H(+) [RHEA:18189]
Other members. Genes: glgB_2 (LMG24238_01536, A0A6J5ARE5)
